One subsystem of 16bestgem Saccharina latissima FEMALE, a genome-scale metabolic model of Saccharina latissima: 7 reactions and 18 genes.

1. L-Aspartate-4-semialdehyde:NADP+ oxidoreductase (phosphorylating)
   L-aspartate 4-semialdehyde + phosphate + NADP+ <-> L-aspartyl-4-phosphate + NADPH + H+  (cytosol)
   Genes: S_latissima_F_contig61_13921_1

2. ATP:L-aspartate 4-phosphotransferase
   L-aspartate + ATP -> L-aspartyl-4-phosphate + ADP  (cytosol)
   Genes: (S_latissima_F_contig1326_2462_1) or (S_latissima_F_contig212_6471_1) or (S_latissima_F_contig1166_1309_1) or (S_latissima_F_contig2822_8813_1) or (S_latissima_F_contig183_5196_1 and S_latissima_F_contig1373_2772_1)

3. LL-2,6-Diaminoheptanedioate 2-epimerase
   L,L-diaminopimelate <-> meso-diaminopimelate  (cytosol)
   Genes: S_latissima_F_contig1609_4165_1

4. meso-2,6-Diaminoheptanedioate carboxy-lyase
   meso-diaminopimelate + H+ -> L-lysine + CO2  (cytosol)
   Genes: (S_latissima_F_contig1519_3636_1) or (S_latissima_F_contig49_12375_1) or (S_latissima_F_contig31_9482_1 and S_latissima_F_contig31_9481_1)

5. L-Aspartate-4-semialdehyde hydro-lyase (adding pyruvate and
   pyruvate + L-aspartate 4-semialdehyde -> (2S,4S)-4-hydroxy-2,3,4,5-tetrahydrodipicolinate + H2O + H+  (cytosol)
   Genes: (S_latissima_F_contig1521_3663_1) or (S_latissima_F_contig1132_1111_1) or (S_latissima_F_contig1560_3891_1 and S_latissima_F_contig1560_3890_1) or (S_latissima_F_contig1560_3890_1)

6. RXN-14014
   (2S,4S)-4-hydroxy-2,3,4,5-tetrahydrodipicolinate + NAD(P)H + H+ -> (S)-2,3,4,5-tetrahydrodipicolinate + NAD(P)+ + H2O  (cytosol)
   Genes: S_latissima_F_contig84_16278_1

7. LL-2,6-diaminoheptanedioate:2-oxoglutarate aminotransferase
   L,L-diaminopimelate + 2-oxoglutarate <-> (S)-2,3,4,5-tetrahydrodipicolinate + L-glutamate + H2O + H+  (cytosol)
   Genes: S_latissima_F_contig5_12527_1

Genes: S_latissima_F_contig61_13921_1, S_latissima_F_contig1326_2462_1, S_latissima_F_contig212_6471_1, S_latissima_F_contig1166_1309_1, S_latissima_F_contig2822_8813_1, S_latissima_F_contig183_5196_1, S_latissima_F_contig1373_2772_1, S_latissima_F_contig1519_3636_1, S_latissima_F_contig49_12375_1, S_latissima_F_contig31_9482_1, S_latissima_F_contig31_9481_1, S_latissima_F_contig1609_4165_1, S_latissima_F_contig1521_3663_1, S_latissima_F_contig1132_1111_1, S_latissima_F_contig1560_3891_1, S_latissima_F_contig1560_3890_1, S_latissima_F_contig84_16278_1, S_latissima_F_contig5_12527_1

Subsystem: L-lysine biosynthesis VI